Acarbose and validamycin biosynthesis - Acinetobacter seifertii
KEGG pathway asei00525
Organism: Acinetobacter seifertii (Prokaryotes > Bacteria > other Gammaproteobacteria > Acinetobacter)
Projected from a reference pathway through KEGG orthologs, so not all of it need apply to this organism.
Class: Metabolism > Biosynthesis of other secondary metabolites

Reactions
  D-Glucose 1-phosphate => dTDP-glucose. dTTP + D-Glucose 1-phosphate <=> Diphosphate + dTDP-glucose (R02328, EC 2.7.7.24). Catalysed by glucose-1-phosphate thymidylyltransferase: rfbA (I8T81_18475).
  dTDP-glucose => dTDP-4-oxo-6-deoxy-D-glucose. dTDP-glucose <=> dTDP-4-oxo-6-deoxy-D-glucose + H2O (R06513, EC 4.2.1.46). Catalysed by dTDP-glucose 4,6-dehydratase: rfbB (I8T81_18485).
